# Mmd2
Organism: Mus musculus (translated from human by orthology)
Evidence: text mining, prediction, high-throughput screens or automatic expansion of pathway diagrams; not curated as such by hand
Identifier: Q8R189
Protein name: Monocyte to macrophage differentiation factor 2

Text-mined or predicted regulation:
1. Transcription factors without a cited paper, each regulates transcription of Mmd2: Bmal1 [ReMap, DoRothEA confidence D]; Fos, Sox2 [PAZAR, DoRothEA confidence D]